Organism: Neisseria iguanae. Proteins placed by automatic annotation (unreviewed entries).

Member: 4-hydroxybenzoate polyprenyltransferase (EC 2.5.1.39). Genes: ubiA (C7N83_06360, A0A2P7U0B6)
  all-trans-octaprenyl diphosphate + 4-hydroxybenzoate = 4-hydroxy-3-(all-trans-octaprenyl)benzoate + diphosphate [RHEA:27782]
Member: 2-methoxy-6-polyprenyl-1,4-benzoquinol methylase (EC 2.1.1.201); demethylmenaquinone methyltransferase (EC 2.1.1.163). Genes: ubiE (C7N83_03805, A0A2P7U1G7)
  a 2-methoxy-6-(all-trans-polyprenyl)benzene-1,4-diol + S-adenosyl-L-methionine = a 5-methoxy-2-methyl-3-(all-trans-polyprenyl)benzene-1,4-diol + S-adenosyl-L-homocysteine + H(+) [RHEA:28286]
  a 2-demethylmenaquinol + S-adenosyl-L-methionine = a menaquinol + S-adenosyl-L-homocysteine + H(+) [RHEA:42640]
Member: 4-hydroxy-3-polyprenylbenzoate decarboxylase (EC 4.1.1.98). Genes: ubiD (C7N83_09500, A0A2P7TZ11)
  a 4-hydroxy-3-(all-trans-polyprenyl)benzoate + H(+) = a 2-(all-trans-polyprenyl)phenol + CO2 [RHEA:41680]
Member: 3-demethylubiquinol 3-O-methyltransferase (EC 2.1.1.64); 2-polyprenyl-6-hydroxyphenol methylase (EC 2.1.1.222). Genes: ubiG (C7N83_11965, A0A2P7TXQ8)
  a 3-demethylubiquinol + S-adenosyl-L-methionine = a ubiquinol + S-adenosyl-L-homocysteine + H(+) [RHEA:44380]
  a 3-(all-trans-polyprenyl)benzene-1,2-diol + S-adenosyl-L-methionine = a 2-methoxy-6-(all-trans-polyprenyl)phenol + S-adenosyl-L-homocysteine + H(+) [RHEA:31411]
Other members. Genes: C7N83_10140 (A0A2P7TYJ7), C7N83_09395 (A0A2P7TZ51), ubiK (C7N83_08445, A0A2P7TZB0), ubiB (C7N83_01730, A0A2P7U2L3)

Pathway: ubiquinone biosynthesis (cofactor biosynthesis) in Neisseria iguanae.
